Redox homeostasis > thiol-based redox regulation > thioredoxin reductase activities
Tarenaya hassleriana, MapMan bin assignment (PLAZA 5.0)

Identifier: 10.4.1
Parent bin: Redox homeostasis > thiol-based redox regulation
Child terms with annotated genes: Redox homeostasis > thiol-based redox regulation > thioredoxin reductase activities > NADPH-dependent thioredoxin reductase (5); Redox homeostasis > thiol-based redox regulation > thioredoxin reductase activities > ferredoxin-dependent thioredoxin reductase (FTR) complex (4)

Redox homeostasis > thiol-based redox regulation > thioredoxin reductase activities > NADPH-dependent thioredoxin reductase (5):
THA.LOC104824434, THA.LOC104819705, THA.LOC104804299, THA.LOC104821362, THA.LOC104802064

Redox homeostasis > thiol-based redox regulation > thioredoxin reductase activities > ferredoxin-dependent thioredoxin reductase (FTR) complex (4):
THA.LOC104819368, THA.LOC104800596, THA.LOC104822811, THA.LOC104805419
